335286.3 (emmamglass/ProbioticsAndWomensHealth): Purine metabolism
Organism: Brucella oryzae
92 reactions and 114 genes.
The model file names no subsystems; reactions are grouped by the subsystem or pathway that their identifiers have in BiGG, VMH, KEGG or MetaCyc, so a group may be only a fragment of its pathway.
Identifiers like oah:DR92_2137 are KEGG genes, often of other species, which seem to stand in for this genome's matching genes.

- H2O + AMP ⇌ alpha-D-Ribose 5-phosphate + Adenine in the cytosol. Amp Phosphoribohydrolase (EC 3.2.2.4), encoded by oah:DR92_2137.
- Adenosine + H2O ⇌ Adenine + beta-D-Ribofuranose in the cytosol. N-Ribosyladenine Ribohydrolase (EC 3.2.2.1, 3.2.2.7), encoded by oan:Oant_4446.
- PRPP + Adenine → PPi + AMP + H+ in the cytosol. ADENPRIBOSYLTRAN-RXN (EC 2.4.2.7, 2.4.2.8), encoded by ahk:NCTC10172_01117 or oan:Oant_0995 or oan:Oant_1626 or syf:Synpcc7942_2454.
- H2O + H+ + Adenine ⇌ NH3 + HYXN in the cytosol. Adenine aminohydrolase (EC 3.5.4.2), encoded by oan:Oant_3735 or opr:Ocepr_0670.
- HYXN + H2O + NAD ⇌ NADH + H+ + XAN in the cytosol. Hypoxanthine:Nad+ Oxidoreductase (EC 1.17.1.4), encoded by oan:Oant_0451 or sxi:SXIM_02180 or bcn:Bcen_3947 or oan:Oant_0452 or azl:AZL_c04690.
- XAN + PRPP → PPi + H+ + XMP in the cytosol. Xmp:Pyrophosphate Phosphoribosyltransferase (EC 2.4.2.22, 2.4.2.8), encoded by oan:Oant_2133 or ahk:NCTC10172_01117 or oan:Oant_0995.
- XMP + ATP + NH3 → GMP + PPi + AMP + 3 H+ in the cytosol. Gmp Synthetase (EC 6.3.4.1, 6.3.5.2), encoded by rei:IE4771_CH00265 or rpm:RSPPHO_02775 or sami:SAMIE_1035180 or oan:Oant_3058.
- ATP + H+ + GMP ⇌ ADP + GDP in the cytosol. Guanylate Kinase (EC 2.7.4.8), encoded by oan:Oant_0576.
- H2O + GMP ⇌ Phosphate + Guanosine in the cytosol. 5'-AMP nucleotidase (EC 3.1.3.5), encoded by oan:Oant_2341.
- Guanosine + H2O ⇌ Guanine + beta-D-Ribofuranose in the cytosol. Guanosine ribohydrolase (EC 3.2.2.1), encoded by oan:Oant_4446.
- Guanine + PRPP → PPi + H+ + GMP in the cytosol. Diphosphate 5-Phospho-Alpha-D-Ribosyltransferase (EC 2.4.2.22, 2.4.2.7, 2.4.2.8), encoded by oan:Oant_2133 or ahk:NCTC10172_01117 or oan:Oant_0995 or oan:Oant_1626 or syf:Synpcc7942_2454.
- H2O + H+ + Guanine → NH3 + XAN in the cytosol. Guanine Deaminase (EC 3.5.4.3), encoded by oan:Oant_0456 or tur:AT726_08045 or rru:Rru_A0650 or amih:CO731_02642.
- H2O + NAD + XAN ⇌ NADH + H+ + Urate in the cytosol. Xanthine Dehydrogenase (EC 1.1.1.204, 1.17.1.4), encoded by oan:Oant_0451 or sxi:SXIM_02180 or bcn:Bcen_3947 or oan:Oant_0452 or azl:AZL_c04690.
- O2 + Urate + NADH + H+ → 5-Hydroxyisourate + H2O + NAD in the cytosol. Urate,Nadh:Oxygen Oxidoreductase (5-Hydroxyisourate Forming) (EC 1.14.13.113), encoded by kgy:EHF36_08190.
- H2O + 5-Hydroxyisourate ⇌ 5-Hydroxy-2-oxo-4-ureido-2,5-dihydro-1H-imidazole-5-carboxylate + H+ in the cytosol. Hydroxyisourate Hydrolase (EC 3.5.2.17), encoded by oah:DR92_2246 or oah:DR92_2489.
- H2O + O2 + Urate → H2O2 + 5-Hydroxyisourate in the cytosol. URATE-OXIDASE-RXN (EC 1.7.3.3), encoded by sme:SM_b21284.
- Xanthosine + H2O ⇌ D-Ribose + XAN in the cytosol. RXN0-363 (EC 3.2.2.1, 3.2.2.8), encoded by oan:Oant_4446.
- XAN + Ribose 1-phosphate → Phosphate + Xanthosine in the cytosol. Xanthosine:Orthophosphate Ribosyltransferase (EC 2.4.2.-, 2.4.2.1), encoded by eco:b4384.
- deoxyribose-1-phosphate + Guanine → Phosphate + Deoxyguanosine in the cytosol. Deoxyguanosine:orthophosphate ribosyltransferase (EC 2.4.2.1, 2.4.2.4), encoded by eco:b4384.
- H2O + dGTP ⇌ Deoxyguanosine + Triphosphate + H+ in the cytosol. dGTP triphosphohydrolase (EC 3.1.5.1), encoded by oan:Oant_2352.
- Guanine + Ribose 1-phosphate → Phosphate + Guanosine in the cytosol. Purine Nucleoside Phosphorylase (EC 2.4.2.1, 2.4.2.15), encoded by eco:b4384.
- Inosine + H2O ⇌ HYXN + beta-D-Ribofuranose in the cytosol. Inosinase (EC 3.2.2.1, 3.2.2.2), encoded by oan:Oant_4446.
- PRPP + HYXN → PPi + H+ + IMP in the cytosol. Hypoxanthine Phosphoribosyltransferase (EC 2.4.2.8), encoded by ahk:NCTC10172_01117 or oan:Oant_0995.
- IMP + H2O + NAD ⇌ NADH + H+ + XMP in the cytosol. IMP dehydrogenase (EC 1.1.1.205), encoded by oan:Oant_3052 or mka:MK1600.
- H2O + ATP + L-Glutamine + XMP → PPi + AMP + L-Glutamate + 3 H+ + GMP in the cytosol. GMP synthase (EC 6.3.5.2), encoded by rei:IE4771_CH00265 or rpm:RSPPHO_02775 or sami:SAMIE_1035180 or oan:Oant_3058.
- H2O + XMP → Phosphate + Xanthosine in the cytosol. Xanthosine 5'-Phosphate Phosphohydrolase (EC 3.1.3.5), encoded by oan:Oant_2341.
- H2O + IMP ⇌ Phosphate + Inosine in the cytosol. 5'-AMP nucleotidase (EC 3.1.3.5, 3.1.3.99), encoded by oan:Oant_2341.
- GTP + L-Aspartate + IMP → Adenylosuccinate + Phosphate + GDP + 2 H+ in the cytosol. ADENYLOSUCCINATE-SYNTHASE-RXN (EC 6.3.4.4), encoded by oan:Oant_1231.
- Adenylosuccinate ⇌ AMP + Fumarate in the cytosol. 6-N-(1,2-dicarboxyethyl)AMP AMP-lyase (EC 4.3.2.2), encoded by bhm:D558_2621 or oan:Oant_2377.
- SAICAR ⇌ Fumarate + AICAR in the cytosol. 6-N-(1,2-Dicarboxyethyl)Amp Amp-Lyase (EC 4.3.2.2), encoded by bhm:D558_2621 or oan:Oant_2377.
- 10-Formyltetrahydrofolate + AICAR ⇌ FAICAR + Tetrahydrofolate in the cytosol. 10-Formyltetrahydrofolate:5'-phosphoribosyl-5-amino-4- (EC 2.1.2.3), encoded by oan:Oant_1087.
- 10-Formyltetrahydrofolate + GAR ⇌ H+ + Tetrahydrofolate + N-Formyl-GAR in the cytosol. Phosphoribosylglycinamide Formyltransferase (EC 2.1.2.2), encoded by oan:Oant_2577.
- H2O + ATP + L-Glutamine + N-Formyl-GAR → 5'-Phosphoribosylformylglycinamidine + ADP + Phosphate + L-Glutamate + H+ in the cytosol. Phosphoribosylformylglycinamidine Synthase (EC 6.3.5.3), encoded by opr:Ocepr_0685 or taci:TDSAC_1210 or hco:LOKO_01542.
- ATP + 5'-Phosphoribosylformylglycinamidine ⇌ AIR + ADP + Phosphate + H+ in the cytosol. Phosphoribosylformylglycinamidine Cyclo-Ligase (EC 6.3.3.1), encoded by oan:Oant_2576.
- ATP + H2CO3 + AIR → 5-phosphoribosyl-5-carboxyaminoimidazole + ADP + Phosphate + 2 H+ in the cytosol. 5-Amino-1-(5-Phospho-D-Ribosyl)Imidazole:Carbon-Dioxide Ligase (Adp-Forming) (EC 6.3.4.18), encoded by oan:Oant_1168.
- FAICAR → H2O + IMP in the cytosol. IMP 1,2-hydrolase (decyclizing) (EC 2.1.2.3, 3.5.4.10), encoded by oan:Oant_1087.
- HYXN + Ribose 1-phosphate → Phosphate + Inosine in the cytosol. Inosine:Phosphate Alpha-D-Ribosyltransferase (EC 2.4.2.1, 2.4.2.15), encoded by eco:b4384.
- HYXN + deoxyribose-1-phosphate → Deoxyinosine + Phosphate in the cytosol. Deoxyinosine:orthophosphate ribosyltransferase (EC 2.4.2.1, 2.4.2.4), encoded by eco:b4384.
- Phosphate + Adenosine ⇌ Adenine + Ribose 1-phosphate in the cytosol. Purine Nucleoside Phosphorylase (EC 2.4.2.1), encoded by eco:b4384.
- Adenine + deoxyribose-1-phosphate → Phosphate + Deoxyadenosine in the cytosol. Deoxyadenosine:orthophosphate ribosyltransferase (EC 2.4.2.1), encoded by eco:b4384.
- ATP → cAMP + PPi + H+ in the cytosol. Adenylate Cyclase, Nucleus (EC 4.6.1.1), encoded by bof:FQV39_14950 or arp:NIES39_E02730 or rhl:LPU83_pLPU83d0820 or lch:Lcho_0045 or rsi:Runsl_2787 or oac:Oscil6304_5106 or lfs:HFV01_24045 or ter:Tery_3412 or rpon:G3256_03585 or mlg:CWB41_11695 or rrs:RoseRS_2694 or niy:FQ775_12095 or len:LEP3755_10520 or sulr:B649_05835 or oxy:HCG48_15465 or cyt:cce_4928 or msl:Msil_1887.
- H2O + cAMP → AMP + H+ in the cytosol. Adenosine 3',5'-Phosphate 5'-Nucleotidohydrolase, Nucleus (EC 3.1.4.17, 3.1.4.53), encoded by mrm:A7982_00106 or rfs:C1I64_15250.
- GTP → cGMP + PPi + H+ in the cytosol. Guanylate Cyclase, Nucleus (EC 4.6.1.1, 4.6.1.2), encoded by bof:FQV39_14950 or arp:NIES39_E02730 or rhl:LPU83_pLPU83d0820 or lch:Lcho_0045 or rsi:Runsl_2787 or oac:Oscil6304_5106 or lfs:HFV01_24045 or ter:Tery_3412 or rpon:G3256_03585 or mlg:CWB41_11695 or rrs:RoseRS_2694 or niy:FQ775_12095 or len:LEP3755_10520 or sulr:B649_05835 or oxy:HCG48_15465 or cyt:cce_4928 or msl:Msil_1887.
- GDP + trdrd ⇌ dGDP + H2O + trdox in the cytosol. 2'-Deoxyguanosine 5'-diphosphate:oxidized-thioredoxin (EC 1.17.4.1), encoded by oan:Oant_2955 or pzi:CWO85_01355 or oan:Oant_2954 or oan:Oant_2131.
- Phosphoenolpyruvate + H+ + dGDP ⇌ dGTP + Pyruvate in the cytosol. dATP:pyruvate O2-phosphotransferase (EC 2.7.1.40), encoded by oan:Oant_1165.
- GDP + Phosphoenolpyruvate + H+ ⇌ Pyruvate + GTP in the cytosol. GTP:pyruvate 2-O-phosphotransferase (EC 2.7.1.40), encoded by oan:Oant_1165.
- Phosphoenolpyruvate + H+ + dADP ⇌ dATP + Pyruvate in the cytosol. dATP:pyruvate 2-O-phosphotransferase (EC 2.7.1.40), encoded by oan:Oant_1165.
- ATP + dADP ⇌ ADP + dATP in the cytosol. Dadp Phosphotransferase (EC 2.7.4.6), encoded by oan:Oant_2594.
- H2O + dGTP → dGMP + PPi + 2 H+ in the cytosol. 2'-Deoxyguanosine 5'-triphosphate diphosphohydrolase (EC 3.6.1.-, 3.6.1.19), encoded by noh:G5V57_13955 or cst:CLOST_0588 or oan:Oant_0184.
- ATP + H+ + dGMP ⇌ ADP + dGDP in the cytosol. Dgmp Phosphotransferase (EC 2.7.4.12, 2.7.4.8), encoded by oan:Oant_0576.
- ATP + dGDP ⇌ ADP + dGTP in the cytosol. Dgdp Phosphotransferase (EC 2.7.4.6), encoded by oan:Oant_2594.
- H2O + dGMP → Phosphate + Deoxyguanosine in the cytosol. 2'-Deoxyguanosine 5'-monophosphate phosphohydrolase (EC 3.1.3.5), encoded by oan:Oant_2341.
- ADP + trdrd ⇌ dADP + H2O + trdox in the cytosol. 2'-Deoxyadenosine 5'-diphosphate:oxidized-thioredoxin (EC 1.17.4.1), encoded by oan:Oant_2955 or pzi:CWO85_01355 or oan:Oant_2954 or oan:Oant_2131.
- dAMP + ATP + H+ ⇌ ADP + dADP in the cytosol. Atp:Damp Phosphotransferase (EC 2.7.4.11, 2.7.4.3), encoded by oan:Oant_1977.
- ATP + AMP + H+ ⇌ 2 ADP in the cytosol. Adenylokinase (EC 2.7.4.3), encoded by oan:Oant_1977.
- ADPribose + H2O → ribose-5-phosphate + AMP + 2 H+ in the cytosol. Adp-Ribose Pyrophosphatase (EC 3.6.1.-, 3.6.1.13, 3.6.1.21), encoded by leg:ABH19_10300 or ape:APE_2080.1.
- APS + PPi → ATP + Sulfate in the cytosol. Sulfate Adenylyltransferase (EC 2.7.7.4), encoded by gak:X907_0578 or oan:Oant_0201 or mee:DA075_27050 or anc:GBB76_10480 or rpt:Rpal_0824 or atn:FM020_11250 or sno:Snov_3279 or pmob:HG718_01310 or oan:Oant_0200 or actp:B6G06_02445.
- ATP + APS ⇌ 3-phosphoadenylylsulfate + ADP + H+ in the cytosol. Adenylylsulfate Kinase (EC 2.7.1.25), encoded by gak:X907_0578 or oan:Oant_0201 or anc:GBB76_10480 or rpt:Rpal_0824 or sno:Snov_3279 or pmob:HG718_01310.
- H2O + ATP → ADP + Phosphate + H+ in the cytosol. 3.6.4.9-RXN (EC 3.6.1.15, 3.6.1.3, 3.6.1.5), encoded by axy:AXYL_05747 or oan:Oant_0463 or oan:Oant_2150 or gps:C427_1952 or rub:GBA63_18945 or smi:BN406_04081 or opr:Ocepr_0567 or hco:LOKO_01610 or saci:Sinac_7086 or glj:GKIL_2027 or rta:Rta_28890 or xau:Xaut_4589 or aoe:Clos_0054.
- H2O + GTP → PPi + 2 H+ + GMP in the cytosol. GTP diphosphohydrolase (diphosphate-forming) (EC 3.6.1.19, 3.6.1.8), encoded by noh:G5V57_13955 or oan:Oant_2150 or cst:CLOST_0588 or hco:LOKO_01610 or oan:Oant_0184.
- Ureidoglycine + H2O → NH3 + Ureidoglycolate in the cytosol. Ureidoglycine Aminohydrolase (EC 3.5.3.-, 3.5.3.26), encoded by oan:Oant_0448.
- Ureidoglycolate ⇌ Urea + Glyoxalate in the cytosol. Ureidoglycolase (EC 4.3.2.3), encoded by bph:Bphy_4294 or oah:DR92_2247.
- H2O + ATP → PPi + AMP + 2 H+ in the cytosol. ATP Pyrophosphatase (EC 3.6.1.8), encoded by oan:Oant_2150 or hco:LOKO_01610.
- XppppX + H2O → H+ + XMP + XTP in the cytosol. P1,P4-Bis(5'-nucleosyl)-tetraphosphate nucleotidohydrolase (EC 3.6.1.17), encoded by bme:BMEI0941 or aeh:Mlg_2766.
- XTP + H2O → PPi + 2 H+ + XMP in the cytosol. XTP pyrophosphohydrolase (EC 3.6.1.-, 3.6.1.19, 3.6.1.66), encoded by noh:G5V57_13955 or cst:CLOST_0588 or oan:Oant_0184.
- GppppG + H2O → GTP + H+ + GMP in the cytosol. Bis(5'-Nucleosyl)-Tetraphosphatase (Asymmetrical) (EC 3.6.1.17), encoded by bme:BMEI0941 or aeh:Mlg_2766.
- 2',3'-Cyclic GMP + H2O ⇌ Gp + H+ in the cytosol. 2',3'-Cyclic GMP 3'-nucleotidohydrolase (EC 3.1.4.16), encoded by ova:OBV_40530.
- H2O + Gp → Phosphate + Guanosine in the cytosol. 3'-nucleotidase (GMP) (EC 3.1.3.6), encoded by ova:OBV_40530.
- 2',3'-Cyclic AMP + H2O ⇌ 3'-AMP + H+ in the cytosol. 2',3'-Cyclic AMP 3'-nucleotidohydrolase (EC 3.1.4.16), encoded by ova:OBV_40530.
- H2O + 3'-AMP → Phosphate + Adenosine in the cytosol. 3'-Adenosine monophosphate phosphohydrolase (EC 3.1.3.6), encoded by ova:OBV_40530.
- 5'-Phosphoribosyl-4-carboxy-5-aminoimidazole → 5-phosphoribosyl-5-carboxyaminoimidazole + H+ in the cytosol. 5-carboxyamino-1-(5-phospho-D-ribosyl)imidazole carboxymutase (EC 5.4.99.18), encoded by oan:Oant_1169.
- H2O + AMP → Phosphate + Adenosine in the cytosol. 5'-Nucleotidase (EC 3.1.3.5), encoded by oan:Oant_2341.
- H2O + dAMP → Deoxyadenosine + Phosphate in the cytosol. 2'-Deoxyadenosine 5'-monophosphate phosphohydrolase (EC 3.1.3.5), encoded by oan:Oant_2341.
- ATP + APS → Sulfate + H+ + AppppA in the cytosol. APS:ATP adenylyltransferase (EC 2.7.7.53), encoded by acto:C3V41_07755.
- AppppA + H2O ⇌ ATP + AMP + H+ in the cytosol. P1,P4-Bis(5'-Adenosyl)-Tetraphosphate Adenylohydrolase (EC 3.6.1.17, 3.6.1.61), encoded by bme:BMEI0941 or aeh:Mlg_2766.
- H2O + AppppA ⇌ 2 ADP in the cytosol. Bis(5'-Nucleosyl)-Tetraphosphatase (Symmetrical) (EC 3.6.1.41), encoded by esu:EUS_18920.
- ATP + ADP → Phosphate + H+ + AppppA in the cytosol. ADP:ATP adenylyltransferase (EC 2.7.7.53), encoded by acto:C3V41_07755.
- (S)-(+)-allantoin + H2O → Allantoate + H+ in the cytosol. Allantoinase (EC 3.5.2.5), encoded by psyo:PB01_10340.
- Allantoin ⇌ (R)-Allantoin in the cytosol. (S)(+)-Allantoin racemase (EC 5.1.99.3), encoded by oan:Oant_4419.
- 5-Amino-4-imidazolecarboxyamide + PRPP → AICAR + PPi + H+ in the cytosol. 1-(5'-Phosphoribosyl)-5-Amino-4-Imidazolecarboxamide:Pyrophosphate Phosphoribosyltransferase (EC 2.4.2.7), encoded by oan:Oant_1626 or syf:Synpcc7942_2454.
- ATP + L-Aspartate + 5'-Phosphoribosyl-4-carboxy-5-aminoimidazole → ADP + Phosphate + 2 H+ + SAICAR in the cytosol. Phosphoribosylaminoimidazole-Succinocarboxamide Synthetase (EC 6.3.2.6), encoded by oan:Oant_2382.
- ATP + GTP ⇌ AMP + 2 H+ + Guanosine 5'-triphosphate,3'-diphosphate in the cytosol. Gtp Diphosphokinase (EC 2.7.6.5), encoded by oan:Oant_2636.
- Guanosine 5'-triphosphate,3'-diphosphate + H2O → Guanosine 3',5'-bis(diphosphate) + Phosphate + H+ in the cytosol. Guanosine-5'-Triphosphate,3'-Diphosphate Pyrophosphatase (EC 3.6.1.11, 3.6.1.40), encoded by oan:Oant_3811 or oan:Oant_2543 or tid:Thein_0147.
- H2O + Guanosine 3',5'-bis(diphosphate) → PPi + GDP in the cytosol. Guanosine-3',5'-bis(diphosphate) 3'-pyrophosphohydrolase (EC 3.1.7.2), encoded by oan:Oant_2636.
- ATP + IDP ⇌ ADP + ITP in the cytosol. ATP:IDP phosphotransferase (EC 2.7.4.6), encoded by oan:Oant_2594.
- ITP + H2O → PPi + 2 H+ + IMP in the cytosol. Inosine 5'-triphosphate pyrophosphohydrolase (EC 3.6.1.-, 3.6.1.19, 3.6.1.8), encoded by noh:G5V57_13955 or oan:Oant_2150 or cst:CLOST_0588 or hco:LOKO_01610 or oan:Oant_0184.
- →. ATP:ADP phosphatransferase, encoded by oan:Oant_2594. Closed in the default model.
- ATP + GDP ⇌ ADP + GTP in the cytosol. Gdp Phosphotransferase (EC 2.7.4.6), encoded by oan:Oant_2594.
- dIDP + ATP ⇌ dITP + ADP in the cytosol. Atp:Didp Phosphotransferase (EC 2.7.4.6), encoded by oan:Oant_2594.
- dITP + H2O → dIMP + PPi + 2 H+ in the cytosol. 2'-Deoxyinosine-5'-triphosphate pyrophosphohydrolase (EC 3.6.1.-, 3.6.1.19), encoded by noh:G5V57_13955 or cst:CLOST_0588 or oan:Oant_0184.
- H2O + L-Glutamine + PRPP → PPi + L-Glutamate + H+ + 5-Phosphoribosylamine in the cytosol. Glutamine Ribosylpyrophosphate 5-Phosphate Amidotransferase (EC 2.4.2.14), encoded by bme:BMEI1488.
- 5-Phosphoribosylamine + ATP + Glycine → ADP + Phosphate + H+ + GAR in the cytosol. Phosphoribosylglycinamide Synthetase (EC 6.3.4.13), encoded by oan:Oant_0529.